DTDP-L-rhamnose biosynthesis in Gandjariella thermophila

Class: Carbohydrate biosynthesis. Proteins placed by automatic annotation (unreviewed entries).

Member: dTDP-4-dehydrorhamnose 3,5-epimerase (EC 5.1.3.13). Genes: GTS_41360 (A0A4D4JF54)
  dTDP-4-dehydro-6-deoxy-alpha-D-glucose = dTDP-4-dehydro-beta-L-rhamnose [RHEA:16969]
Other members. Genes: rfbD (GTS_29650, A0A4D4J7Z7)
